Pathway: Mismatch repair - Paraburkholderia fungorum
KEGG pathway bfn03430
Organism: Paraburkholderia fungorum (Prokaryotes > Bacteria > Betaproteobacteria > Paraburkholderia)
Projected from a reference pathway through KEGG orthologs, so not all of it need apply to this organism.
Class: Genetic Information Processing > Replication and repair

Genes:
* mutS (OI25_2913): DNA mismatch repair protein MutS [K03555]
* mutL (OI25_949): DNA mismatch repair MutL family protein [K03572]
* OI25_2480: hypothetical protein [K03657; EC 5.6.2.4]
* OI25_2623: hypothetical protein [K03657; EC 5.6.2.4]
* OI25_2920: hypothetical protein [K03657; EC 5.6.2.4]
* xseA (OI25_2227): exodeoxyribonuclease VII, large subunit [K03601; EC 3.1.11.6]
* xseB (OI25_5240): exodeoxyribonuclease VII, small subunit [K03602; EC 3.1.11.6]
* recJ (OI25_2862): single-stranded-DNA-specific exonuclease RecJ [K07462; EC 3.1.-.-]
* ssb (OI25_1092): single-stranded DNA-binding family protein [K03111]
* dnaE (OI25_508): DNA polymerase III, alpha subunit [K02337; EC 2.7.7.7]
* dnaN (OI25_1457): DNA polymerase III, beta subunit [K02338; EC 2.7.7.7]
* dnaX (OI25_3374): DNA polymerase III, subunit gamma and tau [K02343; EC 2.7.7.7]
* holA (OI25_2035): DNA polymerase III, delta subunit [K02340; EC 2.7.7.7]
* holB (OI25_3537): DNA polymerase III, delta' subunit [K02341; EC 2.7.7.7]
* OI25_2348: exonuclease, DNA polymerase III, epsilon subunit family domain protein [K02342; EC 2.7.7.7]
* dnaQ (OI25_2552): DNA polymerase III, epsilon subunit [K02342; EC 2.7.7.7]
* OI25_745: DNA polymerase III chi subunit, HolC family protein [K02339; EC 2.7.7.7]
* ligA (OI25_3138): DNA ligase, NAD-dependent [K01972; EC 6.5.1.2]
